EMBL GEMs Alicyclobacillus acidocaldarius subsp acidocaldarius DSM 446: Cysteine Metabolism
Organism: Alicyclobacillus acidocaldarius subsp acidocaldarius DSM 446
14 reactions and 14 genes.
The model file names no subsystems; reactions are grouped by the subsystem or pathway that their identifiers have in BiGG, VMH, KEGG or MetaCyc, so a group may be only a fragment of its pathway.

- Cys-Gly + H2O → L-Cysteine + Glycine in the cytosol. Alanyl aminopeptidase (cys-gly) (EC 3.4.13.18), encoded by WP_012810630.1.
- O-Acetyl-L-serine + Reduced thioredoxin + Thiosulfate ⇌ Acetate + L-Cysteine + H+ + Sulfite + Oxidized thioredoxin in the cytosol. Cysteine synthase  Thiosulfate (EC 2.5.1.47, 2.5.1.49, 4.2.99.8), encoded by WP_012811612.1.
- L-Cysteine + H2O → Hydrogen sulfide + Ammonium + Pyruvate in the cytosol. Cysteine Desulfhydrase (EC 4.4.1.8), encoded by WP_012810293.1.
- O-Acetyl-L-serine + Hydrogen sulfide → Acetate + L-Cysteine + H+ in the cytosol. Cysteine synthase (EC 2.5.1.65), encoded by WP_012811612.1 or WP_012812021.1.
- L-Cysteine → L-Alanine + Sulfur in the cytosol. Cysteine desulfurase, encoded by WP_012810630.1.
- 2-Oxoglutarate + L-Cysteine ⇌ L-Glutamate + Mercaptopyruvate in the cytosol. Cysteine transaminase (EC 2.6.1.3), encoded by WP_012809656.1.
- O-Acetyl-L-serine + Hydrogen sulfide → Acetate + L-Cysteine in the cytosol. Cysteine synthase (EC 2.5.1.47, 2.5.1.65), encoded by WP_012811612.1.
- 5 H+ + 3 Nicotinamide adenine dinucleotide phosphate - reduced + Sulfite → 3 H2O + Hydrogen sulfide + 3 Nicotinamide adenine dinucleotide phosphate in the cytosol. Sulfite reductase  NADPH2 (EC 1.8.1.2), encoded by WP_012811672.1.
- ATP + GTP + H2O + Sulfate → Adenosine 5'-phosphosulfate + GDP + Phosphate + Diphosphate in the cytosol. Sulfate adenyltransferase (EC 2.7.7.4), encoded by WP_012811933.1.
- Adenosine 5'-phosphosulfate + ATP → ADP + H+ + 3'-Phosphoadenylyl sulfate in the cytosol. Adenylyl-sulfate kinase (EC 2.7.1.25), encoded by WP_012810046.1.
- 3'-Phosphoadenylyl sulfate + Reduced thioredoxin → 2 H+ + Adenosine 3',5'-bisphosphate + Sulfite + Oxidized thioredoxin in the cytosol. Phosphoadenylyl-sulfate reductase (thioredoxin) (EC 1.8.4.8), encoded by WP_012810252.1 or WP_012811673.1.
- H2O + Adenosine 3',5'-bisphosphate → AMP + Phosphate in the cytosol. 3',5'-bisphosphate nucleotidase (EC 3.1.3.7), encoded by WP_012810960.1 or WP_012811546.1.
- Acetyl-CoA + L-Serine ⇌ O-Acetyl-L-serine + Coenzyme A in the cytosol. Serine O-acetyltransferase (EC 2.3.1.30), encoded by WP_012811626.1.
- O-Acetyl-L-serine + Thiosulfate → Acetate + S-Sulfo-L-cysteine in the cytosol. O-acetyl-L-serine sulfhydrylase (EC 2.5.1.47), encoded by WP_012810293.1 or WP_012810744.1 or WP_012811612.1.

Genes: WP_012810046.1, WP_012811612.1, WP_012810630.1, WP_012810960.1, WP_012811546.1, WP_012810293.1, WP_012812021.1, WP_012809656.1, WP_012810252.1, WP_012811673.1, WP_012811933.1, WP_012811626.1, WP_012810744.1, WP_012811672.1